A KEGG organism pathway
Organism: Sediminicola sp. YIK13 (Prokaryotes > Bacteria > Bacteroidota > Sediminicola)
The steps and any description are KEGG's general ones. This genome's genes are matched to them by orthology.

[Reaction sequence 1]
1. Acetyl-[acyl-carrier protein] + Malonyl-[acyl-carrier protein] => Acetoacetyl-[acp]. Acetyl-[acyl-carrier protein] + Malonyl-[acyl-carrier protein] <=> Acetoacetyl-[acp] + CO2 + Acyl-carrier protein (R04355, EC 2.3.1.179, 2.3.1.41). Catalysed by 3-oxoacyl-[acyl-carrier-protein] synthase I: SB49_03780; 3-oxoacyl-[acyl-carrier-protein] synthase II: SB49_12860.
2. Acetoacetyl-[acp] <=> (3R)-3-Hydroxybutanoyl-[acyl-carrier protein]. (3R)-3-Hydroxybutanoyl-[acyl-carrier protein] + NADP+ <=> Acetoacetyl-[acp] + NADPH + H+ (R04533, EC 1.1.1.100). Catalysed by 3-oxoacyl-[acyl-carrier protein] reductase: SB49_04480, SB49_08905.
3. (3R)-3-Hydroxybutanoyl-[acyl-carrier protein] <=> But-2-enoyl-[acyl-carrier protein]. (3R)-3-Hydroxybutanoyl-[acyl-carrier protein] <=> But-2-enoyl-[acyl-carrier protein] + H2O (R04428, EC 4.2.1.59). Catalysed by 3-hydroxyacyl-[acyl-carrier-protein] dehydratase: SB49_03775; UDP-3-O-[3-hydroxymyristoyl] N-acetylglucosamine deacetylase / 3-hydroxyacyl-[acyl-carrier-protein] dehydratase: SB49_04505.
4. But-2-enoyl-[acyl-carrier protein] <=> Butyryl-[acp]. Butyryl-[acp] + NAD+ <=> But-2-enoyl-[acyl-carrier protein] + NADH + H+ (R04429, EC 1.3.1.9). Catalysed by enoyl-[acyl-carrier protein] reductase I: SB49_05350; enoyl-[acyl-carrier protein] reductase II: SB49_01760. Alternatively: Butyryl-[acp] + NADP+ <=> But-2-enoyl-[acyl-carrier protein] + NADPH + H+ (R04430, EC 1.3.1.10, 1.3.1.104). Catalysed by enoyl-[acyl-carrier protein] reductase I: SB49_05350; enoyl-[acyl-carrier protein] reductase III: SB49_03770.
5. Butyryl-[acp] + Malonyl-[acyl-carrier protein] => 3-Oxohexanoyl-[acp]. Butyryl-[acp] + Malonyl-[acyl-carrier protein] <=> 3-Oxohexanoyl-[acp] + CO2 + Acyl-carrier protein (R04952, EC 2.3.1.179, 2.3.1.41). Catalysed by 3-oxoacyl-[acyl-carrier-protein] synthase I: SB49_03780; 3-oxoacyl-[acyl-carrier-protein] synthase II: SB49_12860.
6. 3-Oxohexanoyl-[acp] <=> (3R)-3-Hydroxyhexanoyl-[acyl-carrier protein]. (3R)-3-Hydroxyhexanoyl-[acyl-carrier protein] + NADP+ <=> 3-Oxohexanoyl-[acp] + NADPH + H+ (R04953, EC 1.1.1.100). Catalysed by 3-oxoacyl-[acyl-carrier protein] reductase: SB49_04480, SB49_08905.
7. (3R)-3-Hydroxyhexanoyl-[acyl-carrier protein] <=> trans-Hex-2-enoyl-[acp]. (3R)-3-Hydroxyhexanoyl-[acyl-carrier protein] <=> trans-Hex-2-enoyl-[acp] + H2O (R04954, EC 4.2.1.59). Catalysed by 3-hydroxyacyl-[acyl-carrier-protein] dehydratase: SB49_03775; UDP-3-O-[3-hydroxymyristoyl] N-acetylglucosamine deacetylase / 3-hydroxyacyl-[acyl-carrier-protein] dehydratase: SB49_04505.
8. trans-Hex-2-enoyl-[acp] <=> Hexanoyl-[acp]. Hexanoyl-[acp] + NAD+ <=> trans-Hex-2-enoyl-[acp] + NADH + H+ (R04955, EC 1.3.1.9). Catalysed by enoyl-[acyl-carrier protein] reductase I: SB49_05350; enoyl-[acyl-carrier protein] reductase II: SB49_01760. Alternatively: Hexanoyl-[acp] + NADP+ <=> trans-Hex-2-enoyl-[acp] + NADPH + H+ (R04956, EC 1.3.1.10, 1.3.1.104). Catalysed by enoyl-[acyl-carrier protein] reductase I: SB49_05350; enoyl-[acyl-carrier protein] reductase III: SB49_03770.
9. Hexanoyl-[acp] + Malonyl-[acyl-carrier protein] => 3-Oxooctanoyl-[acp]. Hexanoyl-[acp] + Malonyl-[acyl-carrier protein] <=> 3-Oxooctanoyl-[acp] + CO2 + Acyl-carrier protein (R04957, EC 2.3.1.179, 2.3.1.41). Catalysed by 3-oxoacyl-[acyl-carrier-protein] synthase I: SB49_03780; 3-oxoacyl-[acyl-carrier-protein] synthase II: SB49_12860.
10. 3-Oxooctanoyl-[acp] <=> (3R)-3-Hydroxyoctanoyl-[acyl-carrier protein]. (3R)-3-Hydroxyoctanoyl-[acyl-carrier protein] + NADP+ <=> 3-Oxooctanoyl-[acp] + NADPH + H+ (R04536, EC 1.1.1.100). Catalysed by 3-oxoacyl-[acyl-carrier protein] reductase: SB49_04480, SB49_08905.
11. (3R)-3-Hydroxyoctanoyl-[acyl-carrier protein] <=> trans-Oct-2-enoyl-[acp]. (3R)-3-Hydroxyoctanoyl-[acyl-carrier protein] <=> trans-Oct-2-enoyl-[acp] + H2O (R04537, EC 4.2.1.59). Catalysed by 3-hydroxyacyl-[acyl-carrier-protein] dehydratase: SB49_03775; UDP-3-O-[3-hydroxymyristoyl] N-acetylglucosamine deacetylase / 3-hydroxyacyl-[acyl-carrier-protein] dehydratase: SB49_04505.
12. trans-Oct-2-enoyl-[acp] <=> Octanoyl-[acp]. Octanoyl-[acp] + NAD+ <=> trans-Oct-2-enoyl-[acp] + NADH + H+ (R04958, EC 1.3.1.9). Catalysed by enoyl-[acyl-carrier protein] reductase I: SB49_05350; enoyl-[acyl-carrier protein] reductase II: SB49_01760. Alternatively: Octanoyl-[acp] + NADP+ <=> trans-Oct-2-enoyl-[acp] + NADPH + H+ (R04959, EC 1.3.1.10, 1.3.1.104). Catalysed by enoyl-[acyl-carrier protein] reductase I: SB49_05350; enoyl-[acyl-carrier protein] reductase III: SB49_03770.
13. Octanoyl-[acp] + Malonyl-[acyl-carrier protein] => 3-Oxodecanoyl-[acp]. Octanoyl-[acp] + Malonyl-[acyl-carrier protein] <=> 3-Oxodecanoyl-[acp] + CO2 + Acyl-carrier protein (R04960, EC 2.3.1.179, 2.3.1.41). Catalysed by 3-oxoacyl-[acyl-carrier-protein] synthase I: SB49_03780; 3-oxoacyl-[acyl-carrier-protein] synthase II: SB49_12860.
14. 3-Oxodecanoyl-[acp] <=> (3R)-3-Hydroxydecanoyl-[acyl-carrier protein]. (3R)-3-Hydroxydecanoyl-[acyl-carrier protein] + NADP+ <=> 3-Oxodecanoyl-[acp] + NADPH (R04534, EC 1.1.1.100). Catalysed by 3-oxoacyl-[acyl-carrier protein] reductase: SB49_04480, SB49_08905.
15. (3R)-3-Hydroxydecanoyl-[acyl-carrier protein] <=> trans-Dec-2-enoyl-[acp]. (3R)-3-Hydroxydecanoyl-[acyl-carrier protein] <=> trans-Dec-2-enoyl-[acp] + H2O (R04535, EC 4.2.1.59). Catalysed by 3-hydroxyacyl-[acyl-carrier-protein] dehydratase: SB49_03775; UDP-3-O-[3-hydroxymyristoyl] N-acetylglucosamine deacetylase / 3-hydroxyacyl-[acyl-carrier-protein] dehydratase: SB49_04505.
16. trans-Dec-2-enoyl-[acp] <=> Decanoyl-[acp]. Decanoyl-[acp] + NAD+ <=> trans-Dec-2-enoyl-[acp] + NADH + H+ (R04961, EC 1.3.1.9). Catalysed by enoyl-[acyl-carrier protein] reductase I: SB49_05350; enoyl-[acyl-carrier protein] reductase II: SB49_01760. Alternatively: Decanoyl-[acp] + NADP+ <=> trans-Dec-2-enoyl-[acp] + NADPH + H+ (R04962, EC 1.3.1.10, 1.3.1.104). Catalysed by enoyl-[acyl-carrier protein] reductase I: SB49_05350; enoyl-[acyl-carrier protein] reductase III: SB49_03770.
17. Decanoyl-[acp] + Malonyl-[acyl-carrier protein] => 3-Oxododecanoyl-[acp]. Decanoyl-[acp] + Malonyl-[acyl-carrier protein] <=> 3-Oxododecanoyl-[acp] + CO2 + Acyl-carrier protein (R04963, EC 2.3.1.179, 2.3.1.41). Catalysed by 3-oxoacyl-[acyl-carrier-protein] synthase I: SB49_03780; 3-oxoacyl-[acyl-carrier-protein] synthase II: SB49_12860.
18. 3-Oxododecanoyl-[acp] <=> (3R)-3-Hydroxydodecanoyl-[acyl-carrier protein]. (3R)-3-Hydroxydodecanoyl-[acyl-carrier protein] + NADP+ <=> 3-Oxododecanoyl-[acp] + NADPH + H+ (R04964, EC 1.1.1.100). Catalysed by 3-oxoacyl-[acyl-carrier protein] reductase: SB49_04480, SB49_08905.
19. (3R)-3-Hydroxydodecanoyl-[acyl-carrier protein] <=> trans-Dodec-2-enoyl-[acp]. (3R)-3-Hydroxydodecanoyl-[acyl-carrier protein] <=> trans-Dodec-2-enoyl-[acp] + H2O (R04965, EC 4.2.1.59). Catalysed by 3-hydroxyacyl-[acyl-carrier-protein] dehydratase: SB49_03775; UDP-3-O-[3-hydroxymyristoyl] N-acetylglucosamine deacetylase / 3-hydroxyacyl-[acyl-carrier-protein] dehydratase: SB49_04505.
20. trans-Dodec-2-enoyl-[acp] <=> Dodecanoyl-[acyl-carrier protein]. Dodecanoyl-[acyl-carrier protein] + NAD+ <=> trans-Dodec-2-enoyl-[acp] + NADH + H+ (R04724, EC 1.3.1.9). Catalysed by enoyl-[acyl-carrier protein] reductase I: SB49_05350; enoyl-[acyl-carrier protein] reductase II: SB49_01760. Alternatively: Dodecanoyl-[acyl-carrier protein] + NADP+ <=> trans-Dodec-2-enoyl-[acp] + NADPH + H+ (R04725, EC 1.3.1.10, 1.3.1.104). Catalysed by enoyl-[acyl-carrier protein] reductase I: SB49_05350; enoyl-[acyl-carrier protein] reductase III: SB49_03770.
21. Dodecanoyl-[acyl-carrier protein] + Malonyl-[acyl-carrier protein] => 3-Oxotetradecanoyl-[acp]. Dodecanoyl-[acyl-carrier protein] + Malonyl-[acyl-carrier protein] <=> 3-Oxotetradecanoyl-[acp] + CO2 + Acyl-carrier protein (R04726, EC 2.3.1.179, 2.3.1.41). Catalysed by 3-oxoacyl-[acyl-carrier-protein] synthase I: SB49_03780; 3-oxoacyl-[acyl-carrier-protein] synthase II: SB49_12860.
22. 3-Oxotetradecanoyl-[acp] <=> (3R)-3-Hydroxytetradecanoyl-[acyl-carrier protein]. (3R)-3-Hydroxytetradecanoyl-[acyl-carrier protein] + NADP+ <=> 3-Oxotetradecanoyl-[acp] + NADPH + H+ (R04566, EC 1.1.1.100). Catalysed by 3-oxoacyl-[acyl-carrier protein] reductase: SB49_04480, SB49_08905.
23. (3R)-3-Hydroxytetradecanoyl-[acyl-carrier protein] <=> trans-Tetradec-2-enoyl-[acp]. (3R)-3-Hydroxytetradecanoyl-[acyl-carrier protein] <=> trans-Tetradec-2-enoyl-[acp] + H2O (R04568, EC 4.2.1.59). Catalysed by 3-hydroxyacyl-[acyl-carrier-protein] dehydratase: SB49_03775; UDP-3-O-[3-hydroxymyristoyl] N-acetylglucosamine deacetylase / 3-hydroxyacyl-[acyl-carrier-protein] dehydratase: SB49_04505.
24. trans-Tetradec-2-enoyl-[acp] <=> Tetradecanoyl-[acp]. Tetradecanoyl-[acp] + NAD+ <=> trans-Tetradec-2-enoyl-[acp] + NADH + H+ (R04966, EC 1.3.1.9). Catalysed by enoyl-[acyl-carrier protein] reductase I: SB49_05350; enoyl-[acyl-carrier protein] reductase II: SB49_01760. Alternatively: Tetradecanoyl-[acp] + NADP+ <=> trans-Tetradec-2-enoyl-[acp] + NADPH + H+ (R04967, EC 1.3.1.10, 1.3.1.104). Catalysed by enoyl-[acyl-carrier protein] reductase I: SB49_05350; enoyl-[acyl-carrier protein] reductase III: SB49_03770.
25. Tetradecanoyl-[acp] + Malonyl-[acyl-carrier protein] => 3-Oxohexadecanoyl-[acp]. Tetradecanoyl-[acp] + Malonyl-[acyl-carrier protein] <=> 3-Oxohexadecanoyl-[acp] + CO2 + Acyl-carrier protein (R04968, EC 2.3.1.179, 2.3.1.41). Catalysed by 3-oxoacyl-[acyl-carrier-protein] synthase I: SB49_03780; 3-oxoacyl-[acyl-carrier-protein] synthase II: SB49_12860.
26. 3-Oxohexadecanoyl-[acp] <=> (3R)-3-Hydroxypalmitoyl-[acyl-carrier protein]. (3R)-3-Hydroxypalmitoyl-[acyl-carrier protein] + NADP+ <=> 3-Oxohexadecanoyl-[acp] + NADPH + H+ (R04543, EC 1.1.1.100). Catalysed by 3-oxoacyl-[acyl-carrier protein] reductase: SB49_04480, SB49_08905.
27. (3R)-3-Hydroxypalmitoyl-[acyl-carrier protein] <=> trans-Hexadec-2-enoyl-[acp]. (3R)-3-Hydroxypalmitoyl-[acyl-carrier protein] <=> trans-Hexadec-2-enoyl-[acp] + H2O (R04544, EC 4.2.1.59). Catalysed by 3-hydroxyacyl-[acyl-carrier-protein] dehydratase: SB49_03775; UDP-3-O-[3-hydroxymyristoyl] N-acetylglucosamine deacetylase / 3-hydroxyacyl-[acyl-carrier-protein] dehydratase: SB49_04505.
28. trans-Hexadec-2-enoyl-[acp] <=> Hexadecanoyl-[acp]. Hexadecanoyl-[acp] + NAD+ <=> trans-Hexadec-2-enoyl-[acp] + NADH + H+ (R04969, EC 1.3.1.9). Catalysed by enoyl-[acyl-carrier protein] reductase I: SB49_05350; enoyl-[acyl-carrier protein] reductase II: SB49_01760. Alternatively: Hexadecanoyl-[acp] + NADP+ <=> trans-Hexadec-2-enoyl-[acp] + NADPH + H+ (R04970, EC 1.3.1.10, 1.3.1.104). Catalysed by enoyl-[acyl-carrier protein] reductase I: SB49_05350; enoyl-[acyl-carrier protein] reductase III: SB49_03770.

[Reaction sequence 2 (genes listed for only part of it)]
1. Acetyl-CoA <=> Malonyl-CoA. ATP + Acetyl-CoA + HCO3- <=> ADP + Orthophosphate + Malonyl-CoA (R00742, EC 6.4.1.2). Catalysed by acetyl-CoA carboxylase, biotin carboxylase subunit: SB49_12495; acetyl-CoA carboxylase carboxyl transferase subunit alpha: SB49_01560; acetyl-CoA carboxylase carboxyl transferase subunit beta: SB49_00355; acetyl-CoA carboxylase biotin carboxyl carrier protein: SB49_10825, SB49_12490.
2. Malonyl-CoA => Malonyl-[acyl-carrier protein]. Malonyl-CoA + Acyl-carrier protein <=> CoA + Malonyl-[acyl-carrier protein] (R01626, EC 2.3.1.39). Catalysed by [acyl-carrier-protein] S-malonyltransferase: SB49_14880.
3. From the substrate of step 1: Acetyl-CoA => Acetyl-[acyl-carrier protein]. Reaction R01624. No gene is listed for this step.
4. Acetyl-[acyl-carrier protein] + Malonyl-[acyl-carrier protein] => Acetoacetyl-[acp]. Reaction R04355 (SB49_03780, SB49_12860), as in step 1 of reaction sequence 1.
- Alternative to steps 3-4: Acetyl-CoA + Malonyl-[acyl-carrier protein] => Acetoacetyl-[acp]. Acetyl-CoA + Malonyl-[acyl-carrier protein] <=> Acetoacetyl-[acp] + CoA + CO2 (R10707, EC 2.3.1.180). Catalysed by 3-oxoacyl-[acyl-carrier-protein] synthase III: SB49_12485, SB49_08975, SB49_01165.

[Further reactions]
- Hexadecanoic acid => Palmitoyl-CoA. ATP + Hexadecanoic acid + CoA <=> AMP + Palmitoyl-CoA + Diphosphate (R01280, EC 6.2.1.3). Catalysed by long-chain-fatty-acid---CoA ligase: SB49_05925.
- Acyl-[acyl-carrier protein] + Malonyl-[acyl-carrier protein] => 3-Oxoacyl-[acyl-carrier protein]. Acyl-[acyl-carrier protein] + Malonyl-[acyl-carrier protein] <=> 3-Oxoacyl-[acyl-carrier protein] + CO2 + Acyl-carrier protein (R02768, EC 2.3.1.179, 2.3.1.41). Catalysed by 3-oxoacyl-[acyl-carrier-protein] synthase I: SB49_03780; 3-oxoacyl-[acyl-carrier-protein] synthase II: SB49_12860.
- 3-Oxoacyl-[acyl-carrier protein] <=> (3R)-3-Hydroxyacyl-[acyl-carrier protein]. (3R)-3-Hydroxyacyl-[acyl-carrier protein] + NADP+ <=> 3-Oxoacyl-[acyl-carrier protein] + NADPH + H+ (R02767, EC 1.1.1.100). Catalysed by 3-oxoacyl-[acyl-carrier protein] reductase: SB49_04480, SB49_08905.
- (3R)-3-Hydroxyacyl-[acyl-carrier protein] <=> trans-2,3-Dehydroacyl-[acyl-carrier protein]. (3R)-3-Hydroxyacyl-[acyl-carrier protein] <=> trans-2,3-Dehydroacyl-[acyl-carrier protein] + H2O (R10208, EC 4.2.1.59). Catalysed by 3-hydroxyacyl-[acyl-carrier-protein] dehydratase: SB49_03775; UDP-3-O-[3-hydroxymyristoyl] N-acetylglucosamine deacetylase / 3-hydroxyacyl-[acyl-carrier-protein] dehydratase: SB49_04505.
- trans-2,3-Dehydroacyl-[acyl-carrier protein] <=> Acyl-[acyl-carrier protein]. Acyl-[acyl-carrier protein] + NAD+ <=> trans-2,3-Dehydroacyl-[acyl-carrier protein] + NADH + H+ (R01403, EC 1.3.1.9). Catalysed by enoyl-[acyl-carrier protein] reductase I: SB49_05350; enoyl-[acyl-carrier protein] reductase II: SB49_01760.
- trans-2,3-Dehydroacyl-[acyl-carrier protein] <=> Acyl-[acyl-carrier protein]. Acyl-[acyl-carrier protein] + NADP+ <=> trans-2,3-Dehydroacyl-[acyl-carrier protein] + NADPH + H+ (R01404, EC 1.3.1.10, 1.3.1.104). Catalysed by enoyl-[acyl-carrier protein] reductase I: SB49_05350; enoyl-[acyl-carrier protein] reductase III: SB49_03770.
- Hexadecanoyl-[acp] + Malonyl-[acyl-carrier protein] => 3-Oxostearoyl-[acp]. Hexadecanoyl-[acp] + Malonyl-[acyl-carrier protein] <=> 3-Oxostearoyl-[acp] + Acyl-carrier protein + CO2 (R07762, EC 2.3.1.179, 2.3.1.41). Catalysed by 3-oxoacyl-[acyl-carrier-protein] synthase I: SB49_03780; 3-oxoacyl-[acyl-carrier-protein] synthase II: SB49_12860.
- 3-Oxostearoyl-[acp] <=> (3R)-3-Hydroxyoctadecanoyl-[acyl-carrier protein]. 3-Oxostearoyl-[acp] + NADPH + H+ <=> (3R)-3-Hydroxyoctadecanoyl-[acyl-carrier protein] + NADP+ (R07763, EC 1.1.1.100). Catalysed by 3-oxoacyl-[acyl-carrier protein] reductase: SB49_04480, SB49_08905.
- (3R)-3-Hydroxyoctadecanoyl-[acyl-carrier protein] <=> (2E)-Octadecenoyl-[acp]. (3R)-3-Hydroxyoctadecanoyl-[acyl-carrier protein] <=> (2E)-Octadecenoyl-[acp] + H2O (R07764, EC 2.3.1.-, 4.2.1.-). Catalysed by 3-hydroxyacyl-[acyl-carrier-protein] dehydratase: SB49_03775.
- (2E)-Octadecenoyl-[acp] <=> Octadecanoyl-[acyl-carrier protein]. (2E)-Octadecenoyl-[acp] + NADH + H+ <=> Octadecanoyl-[acyl-carrier protein] + NAD+ (R07765, EC 1.3.1.9). Catalysed by enoyl-[acyl-carrier protein] reductase I: SB49_05350; enoyl-[acyl-carrier protein] reductase II: SB49_01760.
- Octadecanoyl-[acyl-carrier protein] => Oleoyl-[acyl-carrier protein]. Octadecanoyl-[acyl-carrier protein] + 2 Reduced ferredoxin + Oxygen + 2 H+ <=> Oleoyl-[acyl-carrier protein] + 2 Oxidized ferredoxin + 2 H2O (R03370, EC 1.14.19.2). Catalysed by acyl-[acyl-carrier protein] desaturase: SB49_13005.
- Hexadecanoyl-[acp] => Hexadecenoyl-[acyl-carrier protein]. Hexadecanoyl-[acp] + 2 Reduced ferredoxin + Oxygen + 2 H+ <=> Hexadecenoyl-[acyl-carrier protein] + 2 Oxidized ferredoxin + 2 H2O (R08161, EC 1.14.19.2). Catalysed by acyl-[acyl-carrier protein] desaturase: SB49_13005.
- Long-chain fatty acid => Long-chain acyl-CoA. ATP + Long-chain fatty acid + CoA <=> AMP + Diphosphate + Long-chain acyl-CoA (R00390, EC 6.2.1.3). Catalysed by long-chain-fatty-acid---CoA ligase: SB49_05925.

[Compounds on the reference map, across all species]
Acetyl-CoA; Malonyl-CoA; Palmitoyl-CoA; Acyl-[acyl-carrier protein]; Acyl-carrier protein; Hexadecanoic acid; Malonate; Long-chain fatty acid; 3-Oxoacyl-[acyl-carrier protein]; trans-2,3-Dehydroacyl-[acyl-carrier protein]; (9Z)-Octadecenoic acid; Oleoyl-[acyl-carrier protein]; Malonyl-[acyl-carrier protein]; (3R)-3-Hydroxyacyl-[acyl-carrier protein]; Octadecanoic acid; Decanoic acid; Dodecanoic acid; Long-chain acyl-CoA; Acetyl-[acyl-carrier protein]; Octadecanoyl-[acyl-carrier protein]; cis-Dec-3-enoyl-[acp]; But-2-enoyl-[acyl-carrier protein]; (3R)-3-Hydroxybutanoyl-[acyl-carrier protein]; (3R)-3-Hydroxydecanoyl-[acyl-carrier protein]; (3R)-3-Hydroxyoctanoyl-[acyl-carrier protein]; (3R)-3-Hydroxypalmitoyl-[acyl-carrier protein]; (3R)-3-Hydroxytetradecanoyl-[acyl-carrier protein]; Dodecanoyl-[acyl-carrier protein]; Acetoacetyl-[acp]; Butyryl-[acp]; 3-Oxohexanoyl-[acp]; (3R)-3-Hydroxyhexanoyl-[acyl-carrier protein]; trans-Hex-2-enoyl-[acp]; Hexanoyl-[acp]; 3-Oxooctanoyl-[acp]; trans-Oct-2-enoyl-[acp]; Octanoyl-[acp]; 3-Oxodecanoyl-[acp]; trans-Dec-2-enoyl-[acp]; Decanoyl-[acp]; 3-Oxododecanoyl-[acp]; (3R)-3-Hydroxydodecanoyl-[acyl-carrier protein]; trans-Dodec-2-enoyl-[acp]; 3-Oxotetradecanoyl-[acp]; trans-Tetradec-2-enoyl-[acp]; Tetradecanoyl-[acp]; 3-Oxohexadecanoyl-[acp]; trans-Hexadec-2-enoyl-[acp]; Hexadecanoyl-[acp]; Octanoic acid; Tetradecanoic acid; (9Z)-Hexadecenoic acid; 3-Oxostearoyl-[acp]; (3R)-3-Hydroxyoctadecanoyl-[acyl-carrier protein]; (2E)-Octadecenoyl-[acp]; Hexadecenoyl-[acyl-carrier protein]; Long-chain acyl-[acyl-carrier protein]; n-7 Unsaturated acyl-[acyl-carrier protein]

This pathway is Fatty acid biosynthesis - Sediminicola sp. YIK13.
KEGG pathway syi00061
Class: Metabolism > Lipid metabolism

[Modules complete in this genome]
- beta-Oxidation, acyl-CoA synthesis (M00086)
- Fatty acid biosynthesis, initiation (M00082)
- Fatty acid biosynthesis, elongation (M00083)

[Related pathways]
- Citrate cycle (TCA cycle); Fatty acid degradation; beta-Alanine metabolism; Glycerolipid metabolism; Glycerophospholipid metabolism; Pyruvate metabolism; Lipoic acid metabolism
